# Vesicle trafficking > post-Golgi trafficking > clathrin coated vesicle (CCV) machinery > CCV accessory factor activities > clathrin assembly protein (PICALM9)

Organism: Digitaria exilis
Source: MapMan bin assignment (PLAZA 5.0)

Genes assigned to this bin (1):
- Dexi6B01G0014300

Identifier: 22.3.1.8.5
Parent bin: Vesicle trafficking > post-Golgi trafficking > clathrin coated vesicle (CCV) machinery > CCV accessory factor activities
